Organism: Thalassotalea piscium. Proteins placed by automatic annotation (unreviewed entries).

Sub-pathway: deamido-NAD(+) from nicotinate D-ribonucleotide
Step 1 of 1: nicotinate-nucleotide adenylyltransferase (EC 2.7.7.18). Genes: nadD (HNQ55_000344, A0A7X0NEB3)
  nicotinate beta-D-ribonucleotide + ATP + H(+) = deamido-NAD(+) + diphosphate [RHEA:22860]

Sub-pathway: NAD(+) from deamido-NAD(+) (ammonia route)
Step 1 of 1: NAD(+) synthase (EC 6.3.1.5). Genes: nadE (HNQ55_003691, A0A7X0NKK4)
  deamido-NAD(+) + NH4(+) + ATP = AMP + diphosphate + NAD(+) + H(+) [RHEA:21188]

Sub-pathway: iminoaspartate from L-aspartate (oxidase route)
Step 1 of 1: L-aspartate oxidase (EC 1.4.3.16). Genes: HNQ55_001203 (A0A7X0NFV6)
  L-aspartate + O2 = iminosuccinate + H2O2 [RHEA:25876]

Sub-pathway: quinolinate from L-kynurenine
Step 1 of 3: kynurenine 3-monooxygenase (EC 1.14.13.9). Genes: kmo (HNQ55_002978, A0A7X0NJ96)
  L-kynurenine + NADPH + O2 + H(+) = 3-hydroxy-L-kynurenine + NADP(+) + H2O [RHEA:20545]
Step 2 of 3: kynureninase (EC 3.7.1.3). Genes: kynU (HNQ55_002977, A0A7X0NJ80)
  L-kynurenine + H2O = anthranilate + L-alanine + H(+) [RHEA:16813]
  3-hydroxy-L-kynurenine + H2O = 3-hydroxyanthranilate + L-alanine + H(+) [RHEA:25143]
Step 3 of 3: 3-hydroxyanthranilate 3,4-dioxygenase (EC 1.13.11.6). Genes: nbaC (HNQ55_002975, A0A7X0TUJ1)
  3-hydroxyanthranilate + O2 = (2Z,4Z)-2-amino-3-carboxymuconate 6-semialdehyde [RHEA:17953]

Sub-pathway: quinolinate from iminoaspartate
Step 1 of 1: quinolinate synthase (EC 2.5.1.72). Genes: nadA (HNQ55_002885, A0A7X0NJB7)
  iminosuccinate + dihydroxyacetone phosphate = quinolinate + phosphate + 2 H2O + H(+) [RHEA:25888]

Not placed at a step:
Other members. Genes: HNQ55_000246 (A0A7X0TS45)

Pathway: NAD(+) biosynthesis (cofactor biosynthesis) in Thalassotalea piscium.
